One subsystem of Minicystis-rosea (paromita98/RECONSTRUCTION-OF-GENOME-SCALE-METABOLIC-MODEL), a genome-scale metabolic model of Minicystis rosea: 10 reactions and 9 genes.

- L-Glutamate ⇌ D-Glutamate in the cytosol. glutamate racemase (EC 5.1.1.3), encoded by NZ_CP016211_1_7675709_7674918.
- ATP + D-Glutamate + UDP-N-acetylmuramoyl-L-alanine → H+ + ADP + Phosphate + UDP-N-acetylmuramoyl-L-alanyl-D-glutamate in the cytosol. UDP-N-acetylmuramoyl-L-alanine:D-glutamate ligase(ADP-forming) (EC 6.3.2.9), encoded by NZ_CP016211_1_390735_389416.
- ATP + meso-2,6-Diaminopimelate + UDP-N-acetylmuramoyl-L-alanyl-D-glutamate → H+ + ADP + Phosphate + UDP-N-acetylmuramoyl-L-alanyl-D-gamma-glutamyl-meso-2-6-diaminopimelate in the cytosol. UDP-N-acetylmuramoyl-L-alanyl-D-glutamate:(L)-meso-2,6-diaminoheptanedioate gamma-ligase (ADP-forming) (EC 6.3.2.13), encoded by NZ_CP016211_1_394792_393353 or NZ_CP016211_1_5548191_5547028.
- ATP + Ala-Ala + UDP-N-acetylmuramoyl-L-alanyl-D-gamma-glutamyl-meso-2-6-diaminopimelate → H+ + ADP + Phosphate + UDP-N-acetylmuramoyl-L-alanyl-D-glutamyl-6-carboxy-L-lysyl-D-alanyl- D-alanine in the cytosol. UDP-N-acetylmuramoyl-L-alanyl-D-glutamyl-meso-2,6-diaminoheptanedioate:D-alanyl-D-alanine ligase(ADP-forming) (EC 6.3.2.10), no gene assigned.
- Phosphoenolpyruvate + UDP-N-acetylglucosamine → Phosphate + UDP-N-acetylglucosamine enolpyruvate in the cytosol. Phosphoenolpyruvate:UDP-N-acetyl-D-glucosamine 1-carboxyvinyl-transferase (EC 2.5.1.7), encoded by NZ_CP016211_1_9747947_9749215.
- H+ + NADH + UDP-N-acetylglucosamine enolpyruvate → NAD + UDP-MurNAc in the cytosol. UDP-N-acetylmuramate:NADP+ oxidoreductase (EC 1.3.1.98, 1.1.1.158), encoded by NZ_CP016211_1_11002269_11003297.
- ATP + L-Alanine + UDP-MurNAc → H+ + ADP + Phosphate + UDP-N-acetylmuramoyl-L-alanine in the cytosol. UDP-N-acetylmuramate:L-alanine ligase (ADP-forming) (EC 6.3.2.8), encoded by NZ_CP016211_1_386928_385561.
- H+ + NADPH + UDP-N-acetylglucosamine enolpyruvate → NADP + UDP-MurNAc in the cytosol. UDP-N-acetylmuramate:NADP+ oxidoreductase (EC 1.3.1.98, 1.1.1.158), encoded by NZ_CP016211_1_11002269_11003297.
- ATP + 2 D-Alanine → H+ + ADP + Phosphate + Ala-Ala in the cytosol. D-AlanineD-Alanine ligase (ADP-forming) (EC 6.3.2.4), encoded by NZ_CP016211_1_11068045_11066945 or NZ_CP016211_1_14477427_14478356.
- ATP + Ala-Ala + UDP-N-acetylmuramoyl-L-alanyl-D-glutamyl-L-lysine → H+ + ADP + Phosphate + UDP-N-acetylmuramoyl-L-alanyl-D-glutamyl-L-lysyl-D-alanyl-D-alanine in the cytosol. UDP-N-acetylmuramoyl-L-alanyl-D-glutamyl-L-lysine:alanyl-D-alanine ligase (ADP-forming) (EC 6.3.2.10), no gene assigned.

Subsystem: UDP-N-acetylmuramoyl-pentapeptide biosynthesis I (meso-diaminopimelate containing)